EMBL GEMs Roseovarius atlanticus R12B: Cofactor and Prosthetic Group Biosynthesis
Organism: Roseovarius atlanticus R12B
131 reactions and 116 genes.
The model file names no subsystems; reactions are grouped by the subsystem or pathway that their identifiers have in BiGG, VMH, KEGG or MetaCyc, so a group may be only a fragment of its pathway.

reaction | equation | compartment | EC | gene rule | PMID
ADCS: 4-amino-4-deoxychorismate synthase | Chorismate + L-Glutamine => 4-amino-4-deoxychorismate + L-Glutamate | cytosol | 2.6.1.85 | WP_057795054.1 | -
ADCL: 4-aminobenzoate synthase | 4-amino-4-deoxychorismate => 4-Aminobenzoate + H+ + Pyruvate | cytosol | 4.1.3.38 | WP_057794153.1 or WP_057795054.1 | -
DHPS2: Dihydropteroate synthase | 4-Aminobenzoate + 6-hydroxymethyl-dihydropterin pyrophosphate => Dihydropteroate + Diphosphate | cytosol | 2.5.1.15 | WP_057790187.1 | -
DHFS: Dihydrofolate synthase | ATP + Dihydropteroate + L-Glutamate => ADP + 7,8-Dihydrofolate + H+ + Phosphate | cytosol | 6.3.2.17 | WP_057790811.1 | -
DHFR: Dihydrofolate reductase | 7,8-Dihydrofolate + H+ + NADPH <=> NADP+ + 5,6,7,8-Tetrahydrofolate | cytosol | 1.5.1.3 | WP_057790121.1 | -
DXPS: 1-deoxy-D-xylulose 5-phosphate synthase | Glyceraldehyde 3-phosphate + H+ + Pyruvate => CO2 + 1-deoxy-D-xylulose 5-phosphate | cytosol | 2.2.1.7 | WP_082630654.1 | -
DXPRIi: 1-deoxy-D-xylulose reductoisomerase | 1-deoxy-D-xylulose 5-phosphate + H+ + NADPH => 2-C-methyl-D-erythritol 4-phosphate + NADP+ | cytosol | 1.1.1.267 | WP_057789195.1 | -
MEPCT: 2-C-methyl-D-erythritol 4-phosphate cytidylyltransferase | 2-C-methyl-D-erythritol 4-phosphate + CTP + H+ => 4-(cytidine 5'-diphospho)-2-C-methyl-D-erythritol + Diphosphate | cytosol | 2.7.7.60 | - | -
CDPMEK: 4-(cytidine 5'-diphospho)-2-C-methyl-D-erythritol kinase | 4-(cytidine 5'-diphospho)-2-C-methyl-D-erythritol + ATP => 2-phospho-4-(cytidine 5'-diphospho)-2-C-methyl-D-erythritol + ADP + H+ | cytosol | 2.7.1.148 | WP_057790929.1 | -
MECDPS: 2-C-methyl-D-erythritol 2,4-cyclodiphosphate synthase | 2-phospho-4-(cytidine 5'-diphospho)-2-C-methyl-D-erythritol => 2-C-methyl-D-erythritol 2,4-cyclodiphosphate + CMP | cytosol | 4.6.1.12 | WP_057789348.1 | -
MECDPDH2: 2C-methyl-D-erythritol 2,4 cyclodiphosphate dehydratase | 2-C-methyl-D-erythritol 2,4-cyclodiphosphate + NADH => 1-hydroxy-2-methyl-2-(E)-butenyl 4-diphosphate + H2O + NAD+ | cytosol | - | WP_057793971.1 | -
DMPPS: 1-hydroxy-2-methyl-2-(E)-butenyl 4-diphosphate reductase (dmpp) | H+ + 1-hydroxy-2-methyl-2-(E)-butenyl 4-diphosphate + NADH => Dimethylallyl diphosphate + H2O + NAD+ | cytosol | 1.17.1.2 | WP_057791120.1 or WP_057792177.1 | -
DMATT: Dimethylallyltranstransferase | Dimethylallyl diphosphate + Isopentenyl diphosphate => Geranyl diphosphate + Diphosphate | cytosol | 2.5.1.1 | WP_057789260.1 or WP_057790927.1 or WP_057794658.1 | -
GRTT: Geranyltranstransferase | Geranyl diphosphate + Isopentenyl diphosphate => Farnesyl diphosphate + Diphosphate | cytosol | 2.5.1.10 | WP_057789260.1 or WP_057790927.1 or WP_057794658.1 or WP_057794668.1 | -
HEMEOS: Heme O synthase | Farnesyl diphosphate + H2O + Protoheme => Heme O + Diphosphate | cytosol | 2.5.1.- | WP_057796497.1 | -
OCTDPS: Octaprenyl pyrophosphate synthase | Farnesyl diphosphate + 5 Isopentenyl diphosphate => All-trans-Octaprenyl diphosphate + 5 Diphosphate | cytosol | 2.5.1.90 | WP_057790927.1 | -
DHNAOT: 1,4-dihydroxy-2-naphthoate octaprenyltransferase | 1,4-Dihydroxy-2-naphthoate + All-trans-Octaprenyl diphosphate => 2-Demethylmenaquinone 8 + CO2 + H+ + Diphosphate | cytosol | - | - | -
AMMQT8_2: S-adenosylmethione:2-demethylmenaquinone methyltransferase | 2-Demethylmenaquinone 8 + S-Adenosyl-L-methionine => S-Adenosyl-L-homocysteine + H+ + Menaquinone 8 | cytosol | - | WP_057795580.1 | -
HBZOPT: Hydroxybenzoate octaprenyltransferase | 4-Hydroxybenzoate + All-trans-Octaprenyl diphosphate => 3-Octaprenyl-4-hydroxybenzoate + Diphosphate | cytosol | 2.5.1.39 | WP_057792098.1 | -
OPHBDC: Octaprenyl-hydroxybenzoate decarboxylase | 3-Octaprenyl-4-hydroxybenzoate + H+ => 2-Octaprenylphenol + CO2 | cytosol | 4.1.1.98 | - | -
OPHHX: 2-Octaprenylphenol hydroxylase | 2-Octaprenylphenol + 0.5 O2 => 2-Octaprenyl-6-hydroxyphenol | cytosol | - | WP_057795578.1 | -
UDCPDPS: Undecaprenyl diphosphate synthase | Farnesyl diphosphate + 8 Isopentenyl diphosphate => 8 Diphosphate + Undecaprenyl diphosphate | cytosol | 2.5.1, 2.5.1.31, 2.5.1. | WP_057790254.1 | -
IPDDI: Isopentenyl-diphosphate D-isomerase | Isopentenyl diphosphate <=> Dimethylallyl diphosphate | cytosol | 5.3.3.2 | WP_057794595.1 | -
IPDPS: 1-hydroxy-2-methyl-2-(E)-butenyl 4-diphosphate reductase (ipdp) | H+ + 1-hydroxy-2-methyl-2-(E)-butenyl 4-diphosphate + NADH => H2O + Isopentenyl diphosphate + NAD+ | cytosol | 1.17.1.2 | WP_057791120.1 or WP_057792177.1 | -
PDX5PS: Pyridoxine 5'-phosphate synthase | 1-deoxy-D-xylulose 5-phosphate + NAD+ + O-Phospho-4-hydroxy-L-threonine => CO2 + H+ + 2 H2O + NADH + Pyridoxine 5'-phosphate + Phosphate | cytosol | - | WP_057791131.1 and WP_057793938.1 | -
PDX5POi: Pyridoxine 5'-phosphate oxidase | O2 + Pyridoxine 5'-phosphate => Hydrogen peroxide + Pyridoxal 5'-phosphate | cytosol | 1.4.3.5 | WP_057793847.1 | -
ALATA_D2: D-alanine transaminase | D-Alanine + Pyridoxal 5'-phosphate => Pyridoxamine 5'-phosphate + Pyruvate | cytosol | - | WP_057796451.1 | -
HYPOE: Hypothetical enyme | H2O + Pyridoxamine 5'-phosphate => Phosphate + Pyridoxamine | cytosol | 3.1.3.74 | - | -
PYAM5PO: Pyridoxamine 5'-phosphate oxidase | H2O + O2 + Pyridoxamine 5'-phosphate => Hydrogen peroxide + Ammonium + Pyridoxal 5'-phosphate | cytosol | 1.4.3.5 | WP_057793847.1 | -
ALATA_L2: Alanine transaminase | L-Alanine + Pyridoxal 5'-phosphate => Pyridoxamine 5'-phosphate + Pyruvate | cytosol | - | WP_057796451.1 | -
THZPSN: Thiazole phosphate synthesis | ATP + L-Cysteine + 1-deoxy-D-xylulose 5-phosphate + L-Tyrosine => 4-Methyl-5-(2-phosphoethyl)-thiazole + L-Alanine + AMP + CO2 + H+ + H2O + Diphosphate + 4-Hydroxy-benzyl alcohol | cytosol | - | WP_057796015.1 or WP_057796021.1 | -
TMPPP: Thiamine-phosphate diphosphorylase | 2-Methyl-4-amino-5-hydroxymethylpyrimidine diphosphate + 4-Methyl-5-(2-phosphoethyl)-thiazole + H+ => Diphosphate + Thiamin monophosphate | cytosol | 2.5.1.3 | WP_057796023.1 | -
TMPK: Thiamine-phosphate kinase | ATP + Thiamin monophosphate => ADP + Thiamine diphosphate | cytosol | 2.7.4.16 | - | -
GLUCYS: Gamma-glutamylcysteine synthetase | ATP + L-Cysteine + L-Glutamate => ADP + Gamma-L-Glutamyl-L-cysteine + H+ + Phosphate | cytosol | 6.3.2.2 | - | -
GTHS: Glutathione synthetase | ATP + Gamma-L-Glutamyl-L-cysteine + Glycine => ADP + Reduced glutathione + H+ + Phosphate | cytosol | 6.3.2.3 | WP_057793109.1 | -
FALGTHLs: Formaldehyde glutathione ligase (spontaneous) | Formaldehyde + Reduced glutathione <=> Hydroxymethylglutathione | cytosol | 4.4.1.22 | none (spontaneous) | -
FALDH2: Formaldehyde dehydrogenase | Hydroxymethylglutathione + NAD+ <=> S-Formylglutathione + H+ + NADH | cytosol | 1.1.1, 1.1.1.284 | WP_057796055.1 | -
SFGTHi: S-Formylglutathione hydralase | S-Formylglutathione + H2O => Formate + Reduced glutathione + H+ | cytosol | 3.1.2.12 | WP_057791375.1 or WP_057796165.1 | -
GTHOr: Glutathione oxidoreductase | Oxidized glutathione + H+ + NADPH <=> 2 Reduced glutathione + NADP+ | cytosol | 1.8.1.7 | WP_017467591.1 or WP_057791334.1 | -
GLUTRS: Glutamyl-tRNA synthetase | ATP + L-Glutamate + TRNA (Glu) => AMP + L-Glutamyl-tRNA(Glu) + Diphosphate | cytosol | 6.1.1.24 | WP_057793874.1 or WP_057795185.1 | -
GLUTRR: Glutamyl-tRNA reductase | L-Glutamyl-tRNA(Glu) + H+ + NADPH => L-Glutamate 1-semialdehyde + NADP+ + TRNA (Glu) | cytosol | 1.2.1.70 | - | -
G1SAT: Glutamate-1-semialdehyde aminotransferase | L-Glutamate 1-semialdehyde <=> 5-Amino-4-oxopentanoate | cytosol | 5.4.3.8 | - | -
PPBNGS: Porphobilinogen synthase | 2 5-Amino-4-oxopentanoate => H+ + 2 H2O + Porphobilinogen | cytosol | 4.2.1.24 | WP_057789444.1 | -
HMBS: Hydroxymethylbilane synthase | H2O + 4 Porphobilinogen => Hydroxymethylbilane + 4 Ammonium | cytosol | 4.3.1.8 | - | -
UPP3S: Uroporphyrinogen-III synthase | Hydroxymethylbilane => H2O + Uroporphyrinogen III | cytosol | 4.2.1.75 | WP_057794423.1 | -
UPP3MT: Uroporphyrinogen methyltransferase | 2 S-Adenosyl-L-methionine + Uroporphyrinogen III => 2 S-Adenosyl-L-homocysteine + Dihydrosirohydrochlorin + H+ | cytosol | 2.1.1.107 | WP_057794010.1 or WP_057794423.1 | -
SHCHD2: Sirohydrochlorin dehydrogenase (NAD) | Dihydrosirohydrochlorin + NAD+ => H+ + NADH + Sirohydrochlorin | cytosol | 1.3.1.76 | WP_057794010.1 | -
SHCHF: Sirohydrochlorin ferrochelatase | Fe2+ + Sirohydrochlorin => 3 H+ + Siroheme | cytosol | 4.99.1.4 | WP_057794010.1 | -
UPPDC1: Uroporphyrinogen decarboxylase (uroporphyrinogen III) | 4 H+ + Uroporphyrinogen III => 4 CO2 + Coproporphyrinogen III | cytosol | 4.1.1.37 | WP_057791027.1 | -
CPPPGO: Coproporphyrinogen oxidase (O2 required) | Coproporphyrinogen III + 2 H+ + O2 => 2 CO2 + 2 H2O + Protoporphyrinogen IX | cytosol | 1.3.3.3 | WP_057792985.1 | -
PPPGO: Protoporphyrinogen oxidase (aerobic) | 1.5 O2 + Protoporphyrinogen IX => 3 H2O + Protoporphyrin | cytosol | 1.3.3.4 | WP_057793944.1 or WP_057795358.1 | -
FCLT: Ferrochelatase | Fe2+ + Protoporphyrin => 2 H+ + Protoheme | cytosol | 4.99.1.1 | WP_057795405.1 | -
CPPPGO2: Oxygen Independent coproporphyrinogen-III oxidase | 2 S-Adenosyl-L-methionine + Coproporphyrinogen III => 2 CO2 + 2 5'-Deoxyadenosine + 2 L-Methionine + Protoporphyrinogen IX | cytosol | 1.3.99.22 | WP_057790944.1 or WP_057795373.1 | -
5DOAN: 5'-deoxyadenosine nuclosidase | 5'-Deoxyadenosine + H2O => 5'-deoxyribose + Adenine | cytosol | - | - | -
OHPBAT: O-Phospho-4-hydroxy-L-threonine:2-oxoglutarate aminotransferase | L-Glutamate + 2-Oxo-3-hydroxy-4-phosphobutanoate <=> 2-Oxoglutarate + O-Phospho-4-hydroxy-L-threonine | cytosol | 2.6.1.52 | - | -
4HTHRS: 4-Hydroxy-L-threonine synthase | H2O + O-Phospho-4-hydroxy-L-threonine => 4-Hydroxy-L-threonine + Phosphate | cytosol | 4.2.3.1 | WP_057796489.1 | -
4HTHRK: 4-Hydroxy-L-threonine kinase | 4-Hydroxy-L-threonine + ATP => ADP + H+ + O-Phospho-4-hydroxy-L-threonine | cytosol | 2.7.1 | - | -
AMMQLT8: S-adenosylmethione:2-demthylmenaquinole methyltransferase (menaquinone 8) | 2-Demethylmenaquinol 8 + S-Adenosyl-L-methionine => S-Adenosyl-L-homocysteine + H+ + Menaquinol 8 | cytosol | 2.1.1.163 | WP_057795580.1 | -
AMPMS: 4-amino-2-methyl-5-phosphomethylpyrimidine synthetase | 5-amino-1-(5-phospho-D-ribosyl)imidazole + H2O => 4-Amino-2-methyl-5-phosphomethylpyrimidine + 2 Formate + 4 H+ | cytosol | - | WP_057796742.1 | -
PMPK: Phosphomethylpyrimidine kinase | 4-Amino-2-methyl-5-phosphomethylpyrimidine + ATP => 2-Methyl-4-amino-5-hydroxymethylpyrimidine diphosphate + ADP | cytosol | 2.7.4.7 | WP_057791395.1 | -
AMPMS2: 4-amino-2-methyl-5-phosphomethylpyrimidine synthetase | 5-amino-1-(5-phospho-D-ribosyl)imidazole + H2O + NAD+ => 4-Amino-2-methyl-5-phosphomethylpyrimidine + 2 Formate + 3 H+ + NADH | cytosol | - | WP_057796742.1 | -
BTS3r: Biotin synthase | Dethiobiotin + 2 Sulfur <=> Biotin + Hydrogen sulfide | cytosol | 2.8.1.6 | - | -
CPMPS: Cyclic pyranopterin monophosphate synthase | GTP + H2O => Cyclic pyranopterin monophosphate + Diphosphate | cytosol | 4.1.99.18 | (WP_057790329.1 and WP_057793868.1) or (WP_057793868.1 and WP_057796103.1) | -
MPTS: Molybdopterin synthase | Cyclic pyranopterin monophosphate + Cu2+ + 2 MoaD Protein with thiocarboxylate => 5 H+ + 2 MoaD Protein with carboxylate + Molybdopterin | cytosol | - | WP_057791736.1 and WP_057791738.1 | -
MPTSS: Molybdopterin synthase sulfurylase | ATP + H+ + MoaD Protein with carboxylate => MoaD Protein with bound AMP + Diphosphate | cytosol | - | WP_057796025.1 or WP_057796657.1 | -
MOADSUx: MoaD sulfuration (nadh, assumed) | IscS with bound sulfur + MoaD Protein with bound AMP + NADH => AMP + IscS sulfur acceptor protein + MoaD Protein with thiocarboxylate + NAD+ | cytosol | - | - | -
ICYSDS: ISC Cysteine desulfuration | L-Cysteine + IscS sulfur acceptor protein => L-Alanine + IscS with bound sulfur | cytosol | - | WP_057789429.1 | -
MPTAT: Molybdopterin adenylyltransferase | ATP + H+ + Molybdopterin => Adenylated molybdopterin + Diphosphate | cytosol | 2.7.7.75 | WP_057792125.1 | -
BMOCOS: Bis-molybdenum cofactor synthase | Molybdenum cofactor + Adenylated molybdopterin => AMP + Bis-molybdenum cofactor + Cu2+ | cytosol | - | WP_057790602.1 or WP_057793870.1 | -
BMOGDS1: Bis-molybdopterin guanine dinucleotide synthase (single GDP) | Bis-molybdenum cofactor + GTP + H+ => Bis-molybdopterin mono-guanine dinucleotide + Diphosphate | cytosol | - | WP_057790604.1 or WP_057790606.1 or WP_057790610.1 | -
BMOGDS2: Bis-molybdopterin guanine dinucleotide synthase | Bis-molybdopterin mono-guanine dinucleotide + GTP + H+ => Bis-molybdopterin guanine dinucleotide + Diphosphate | cytosol | - | WP_057790604.1 or WP_057790606.1 or WP_057790610.1 | -
MOCOS: Molybdenum cofactor synthase | 2 H+ + Molybdate + Adenylated molybdopterin => AMP + Cu2+ + H2O + Molybdenum cofactor | cytosol | - | WP_057790602.1 or WP_057793870.1 | -
DB4PS: 3,4-Dihydroxy-2-butanone-4-phosphate synthase | D-Ribulose 5-phosphate => 3,4-dihydroxy-2-butanone 4-phosphate + Formate + H+ | cytosol | 4.1.99.12 | WP_057790038.1 or WP_057792774.1 or WP_057793720.1 | -
RBFSa: Riboflavin synthase | 4-(1-D-Ribitylamino)-5-aminouracil + 3,4-dihydroxy-2-butanone 4-phosphate => 6,7-Dimethyl-8-(1-D-ribityl)lumazine + 2 H2O + Phosphate | cytosol | 2.5.1.78 | WP_057792772.1 and WP_057794746.1 | -
RBFSb: Riboflavin synthase | 2 6,7-Dimethyl-8-(1-D-ribityl)lumazine => 4-(1-D-Ribitylamino)-5-aminouracil + Riboflavin | cytosol | 2.5.1.9 | WP_057792772.1 or WP_057794746.1 or (WP_057792772.1 and WP_057794746.1) | -
RBFK: Riboflavin kinase | ATP + Riboflavin => ADP + FMN + H+ | cytosol | 2.7.1.26 | WP_057791956.1 | -
FMNAT: FMN adenylyltransferase | ATP + FMN + H+ => FAD + Diphosphate | cytosol | 2.7.7.2 | WP_057791956.1 | -
FMNRx: FMN reductase | FMN + H+ + NADH => Reduced FMN + NAD+ | cytosol | 1.5.1.42 | WP_057796866.1 or WP_082630821.1 | -
FMNRx2: FMN reductase | FMN + H+ + NADPH => Reduced FMN + NADP+ | cytosol | 1.5.1.39 | WP_082630821.1 | -
DHNCOAS: 1,4-dihydroxy-2-napthoyl-CoA synthase | H+ + O-Succinylbenzoyl-CoA => 1,4-dihydroxy-2-napthoyl-CoA + H2O | cytosol | - | - | -
DHNCOAT: 1,4-dihydroxy-2-napthoyl-CoA thioesterase | 1,4-dihydroxy-2-napthoyl-CoA + H2O => CoA + 1,4-Dihydroxy-2-naphthoate + H+ | cytosol | - | WP_057791873.1 | -
E4PD: Erythrose 4-phosphate dehydrogenase | D-Erythrose 4-phosphate + H2O + NAD+ <=> 4-Phospho-D-erythronate + 2 H+ + NADH | cytosol | 1.2.1.72 | WP_057789712.1 | -
PERD: Erythronate 4-phosphate (4per) dehydrogenase | 4-Phospho-D-erythronate + NAD+ <=> H+ + NADH + 2-Oxo-3-hydroxy-4-phosphobutanoate | cytosol | 1.1.1.290 | - | -
FADRx: FAD reductase | FAD + H+ + NADH => FADH2 + NAD+ | cytosol | 1.5.1.45 | WP_057791893.1 | -
GDPDPK: GDP diphosphokinase | ATP + GDP => AMP + H+ + Guanosine 3',5'-bis(diphosphate) | cytosol | 2.7.6.5 | WP_057791128.1 | -
PPGPPDP: Guanosine-3',5'-bis(diphosphate) 3'-diphosphatase | H2O + Guanosine 3',5'-bis(diphosphate) => GDP + Diphosphate | cytosol | 3.1.7.2 | WP_057791128.1 | -
GTHRDHpp: Glutathione hydralase (periplasmic) | Reduced glutathione + H2O => Cys-Gly + L-Glutamate | periplasm | 3.4.19, 3.4.19.13 | WP_057790392.1 | -
GTPCI: GTP cyclohydrolase I | GTP + H2O => 2-Amino-4-hydroxy-6-(erythro-1,2,3-trihydroxypropyl)dihydropteridine triphosphate + Formate + H+ | cytosol | 3.5.4.16 | WP_057793383.1 or WP_057793525.1 | -
DNTPPA: Dihydroneopterin triphosphate pyrophosphatase | 2-Amino-4-hydroxy-6-(erythro-1,2,3-trihydroxypropyl)dihydropteridine triphosphate + H2O => Dihydroneopterin monophosphate + H+ + Diphosphate | cytosol | 3.6.1.67 | WP_057790966.1 or WP_057791701.1 or WP_057793090.1 or WP_057795426.1 or WP_057796911.1 | -
DNMPPA: Dihydroneopterin monophosphate dephosphorylase | Dihydroneopterin monophosphate + H2O => Dihydroneopterin + Phosphate | cytosol | 3.6.1.- | WP_057790966.1 or WP_057791701.1 or WP_057793090.1 or WP_057796911.1 | -
DHNPA2r: Dihydroneopterin aldolase reversible | Dihydroneopterin <=> 6-hydroxymethyl dihydropterin + Glycolaldehyde | cytosol | 4.1.2.25 | WP_057792256.1 | -
HPPK2: 6-hydroxymethyl-dihydropterin pyrophosphokinase | 6-hydroxymethyl dihydropterin + ATP => 6-hydroxymethyl-dihydropterin pyrophosphate + AMP + H+ | cytosol | 2.7.6.3 | - | -
GTPCII2: GTP cyclohydrolase II (25drapp) | GTP + 3 H2O => 2,5-Diamino-6-(ribosylamino)-4-(3H)-pyrimidinone 5'-phosphate + Formate + 2 H+ + Diphosphate | cytosol | 3.5.4.25 | WP_057790038.1 or WP_057792774.1 | -
DHPPDA2: Diaminohydroxyphosphoribosylaminopryrimidine deaminase (25drapp) | 2,5-Diamino-6-(ribosylamino)-4-(3H)-pyrimidinone 5'-phosphate + H+ + H2O => 5-Amino-6-(5'-phosphoribosylamino)uracil + Ammonium | cytosol | 3.5.4.26 | WP_057794766.1 | -
APRAUR: 5-amino-6-(5-phosphoribosylamino)uracil reductase | 5-Amino-6-(5'-phosphoribosylamino)uracil + H+ + NADPH => 5-Amino-6-(5'-phosphoribitylamino)uracil + NADP+ | cytosol | 1.1.1.193 | WP_057794766.1 | -
PMDPHT: Pyrimidine phosphatase | 5-Amino-6-(5'-phosphoribitylamino)uracil + H2O => 4-(1-D-Ribitylamino)-5-aminouracil + Phosphate | cytosol | 3.1.3.- | - | -
GTPDPK: GTP diphosphokinase | ATP + GTP => AMP + Guanosine 3'-diphosphate 5'-triphosphate + H+ | cytosol | 2.7.6.5 | WP_057791128.1 | -
GDPTPDP: Guanosine 3'-diphosphate 5'-triphosphate 3'-diphosphatase | Guanosine 3'-diphosphate 5'-triphosphate + H2O => GTP + Diphosphate | cytosol | 3.1.7.2 | WP_057791128.1 | -
GTPDPDP: Guanosine-5'-triphosphate,3'-diphosphate diphosphatase | Guanosine 3'-diphosphate 5'-triphosphate + H2O => H+ + Phosphate + Guanosine 3',5'-bis(diphosphate) | cytosol | 3.6.1.40 | WP_057789577.1 | -
HMPK1: Hydroxymethylpyrimidine kinase (ATP) | 4-Amino-5-hydroxymethyl-2-methylpyrimidine + ATP => 4-Amino-2-methyl-5-phosphomethylpyrimidine + ADP + H+ | cytosol | 2.7.1.49 | WP_057791395.1 | -
ICHORS: Isochorismate synthase | Chorismate <=> Isochorismate | cytosol | 5.4.4.2 | - | -
ICHORT: Isochorismatase | H2O + Isochorismate => 2,3-Dihydro-2,3-dihydroxybenzoate + Pyruvate | cytosol | 3.3.2.1 | - | -
DHBD: 2,3-dihydro-2,3-dihydroxybenzoate dehydrogenase | 2,3-Dihydro-2,3-dihydroxybenzoate + NAD+ <=> 2,3-Dihydroxybenzoate + H+ + NADH | cytosol | 1.3.1.28 | WP_057794507.1 | -
DHBS: 2,3-dihydroxybenzoate adenylate synthase | 2,3-Dihydroxybenzoate + ATP + H+ => (2,3-Dihydroxybenzoyl)adenylate + Diphosphate | cytosol | 2.7.7.58 | - | -
ENTCS: Enterochelin synthase | 3 (2,3-Dihydroxybenzoyl)adenylate + 3 L-seryl-AMP => 6 AMP + Enterochelin + 9 H+ | cytosol | - | WP_082631032.1 | -
LIPOCT: Lipoyl(octanoyl) transferase | H+ + Octanoyl-ACP (n-C8:0ACP) => Acyl carrier protein + Octanoate (protein bound) | cytosol | - | WP_057792942.1 | -
LIPOS: Lipoate synthase | [4Fe-4S] iron-sulfur cluster + 2 S-Adenosyl-L-methionine + H+ + NAD+ + Octanoate (protein bound) => [2Fe-2S] iron-sulfur cluster + 2 5'-Deoxyadenosine + 2 Fe2+ + Lipoate (protein bound) + 2 L-Methionine + NADH | cytosol | - | WP_057789245.1 | -
BTS5: Biotin synthase | [2Fe-2S] iron-sulfur cluster + S-Adenosyl-L-methionine + Dethiobiotin => [2Fe-1S] desulfurated iron-sulfur cluster + Biotin + 5'-Deoxyadenosine + H+ + L-Methionine | cytosol | - | - | -
S2FE2SR: SUF [2Fe-2S] regeneration | [2Fe-1S] desulfurated iron-sulfur cluster + ATP + H2O + SufBCD scaffold complex + SufSE with bound sulfur => ADP + 5 H+ + Phosphate + SufBCD with bound [2Fe-2S] cluster + SufSE sulfur acceptor complex | cytosol | - | WP_057789411.1 and WP_057789416.1 and WP_057789418.1 and WP_057789427.1 and WP_057789633.1 | -
S2FE2SS2: SUF [2Fe-2S] Synthesis II | ATP + FADH2 + 2 Fe2+ + H2O + SufBCD with bound [2Fe-2S] cluster + 2 SufSE with bound sulfur => ADP + FAD + 7 H+ + Phosphate + SufBCD with two bound [2Fe-2S] clusters + 2 SufSE sulfur acceptor complex | cytosol | - | - | -
S4FE4SR: SUF [4Fe-4S] Reduction | FADH2 + 2 H+ + SufBCD with two bound [2Fe-2S] clusters => FAD + SufBCD with bound [4Fe-4S] cluster | cytosol | - | WP_057789416.1 and WP_057789418.1 and WP_057789427.1 | -
S4FE4ST: SUF [4Fe-4S] Transfer | 4 H+ + SufBCD with bound [4Fe-4S] cluster => [4Fe-4S] iron-sulfur cluster + SufBCD scaffold complex | cytosol | - | WP_057789416.1 and WP_057789418.1 and WP_057789427.1 and WP_057794005.1 | -
SCYSDS: SUF Cysteine desulfuration | L-Cysteine + SufSE sulfur acceptor complex => L-Alanine + SufSE with bound sulfur | cytosol | - | WP_057789411.1 and WP_057789633.1 | -
S2FE2ST: SUF [2Fe-2S] Transfer | 4 H+ + SufBCD with bound [2Fe-2S] cluster => [2Fe-2S] iron-sulfur cluster + SufBCD scaffold complex | cytosol | - | WP_057789416.1 and WP_057789418.1 and WP_057789427.1 and WP_057794005.1 | -
MOHMT: 3-methyl-2-oxobutanoate hydroxymethyltransferase | 3-Methyl-2-oxobutanoate + H2O + 5,10-Methylenetetrahydrofolate => 2-Dehydropantoate + 5,6,7,8-Tetrahydrofolate | cytosol | 2.1.2.11 | WP_057792067.1 or WP_057795812.1 | -
DPR: 2-dehydropantoate 2-reductase | 2-Dehydropantoate + H+ + NADPH => NADP+ + (R)-Pantoate | cytosol | 1.1.1.169 | WP_057790191.1 | -
PANTS: Pantothenate synthase | Beta-Alanine + ATP + (R)-Pantoate => AMP + H+ + (R)-Pantothenate + Diphosphate | cytosol | 6.3.2.1 | WP_057792069.1 or WP_057795811.1 | -
PNTK: Pantothenate kinase | ATP + (R)-Pantothenate => D-4'-Phosphopantothenate + ADP + H+ | cytosol | 2.7.1.33 | WP_057789857.1 | -
PPNCL2: Phosphopantothenate-cysteine ligase | D-4'-Phosphopantothenate + CTP + L-Cysteine => N-((R)-4-Phosphopantothenoyl)-L-cysteine + CMP + H+ + Diphosphate | cytosol | 6.3.2.5 | WP_057793098.1 | -
PPCDC: Phosphopantothenoylcysteine decarboxylase | N-((R)-4-Phosphopantothenoyl)-L-cysteine + H+ => CO2 + Pantetheine 4'-phosphate | cytosol | 4.1.1.36 | WP_057793098.1 | -
PTPATi: Pantetheine-phosphate adenylyltransferase | ATP + H+ + Pantetheine 4'-phosphate => Dephospho-CoA + Diphosphate | cytosol | 2.7.7.3 | WP_057789721.1 | -
DPCOAK: Dephospho-CoA kinase | ATP + Dephospho-CoA => ADP + CoA + H+ | cytosol | 2.7.1.24 | WP_057795353.1 | -
NADDP: NAD diphosphatase | H2O + NAD+ => AMP + 2 H+ + NMN | cytosol | 3.6.1.9 | WP_057789205.1 or WP_057794485.1 | -
NADK: NAD kinase | ATP + NAD+ => ADP + H+ + NADP+ | cytosol | 2.7.1.23 | WP_057796450.1 | -
NADS1: NAD synthase (nh3) | ATP + Deamino-NAD+ + Ammonium => AMP + H+ + NAD+ + Diphosphate | cytosol | 6.3.1.5 | WP_057795167.1 | -
NMNR: Nmn hydrolysis | H2O + NMN => Phosphate + N Ribosylnicotinamide C11H15N2O5 | extracellular space | 3.1.3.5 | WP_082631066.1 | -
NNAM: Nicotinamidase | H2O + Nicotinamide => Nicotinate + Ammonium | cytosol | 3.5.1.19 | WP_057792048.1 or WP_057794950.1 | -
NAMNPP: Nicotinic acid mononucleotide pyrophosphorylase | ATP + H2O + Nicotinate + 5-Phospho-alpha-D-ribose 1-diphosphate => ADP + Nicotinate D-ribonucleotide + Phosphate + Diphosphate | cytosol | 6.3.4.21 | WP_057791401.1 | -
PYDXK: Pyridoxal kinase | ATP + Pyridoxal => ADP + H+ + Pyridoxal 5'-phosphate | cytosol | 2.7.1.35 | - | -
RNMK: Ribosylnicotinamide kinase | ATP + N Ribosylnicotinamide C11H15N2O5 => ADP + H+ + NMN | cytosol | 2.7.1.22 | WP_057793108.1 | -
SERASr: (L-seryl)adenylate synthase | ATP + H+ + L-Serine <=> Diphosphate + L-seryl-AMP | cytosol | - | WP_057794533.1 | -